# S-Adenosyl-L-Methionine Biosynthesis (SMP0447852)

Organism: Bacteroides plebeius
Category: Metabolite Pathway / Metabolic
Propagated by homology from SMP0000857

## Compounds and other labels in the diagram
5'-S-methyl-5'-thioadenosine; 5-Methylthioribose; Acetyl-CoA; Adenine; Adenosine diphosphate; Adenosine triphosphate; Carbon dioxide; Coenzyme A; Hydrogen Ion; L-Methionine; Magnesium; N8-Acetylspermidine; Phosphate; Putrescine; Pyrophosphate; Pyruvic acid; S-Adenosylmethioninamine; S-Adenosylmethionine; Spermidine; Water

## Description
S-adenosyl-L-methionine biosynthesis(SAM) is synthesized in the cytosol of the cell from L-methionine and ATP. This reaction is catalyzed by methionine adenosyltransferase. L methione is taken up from the environment through a complex reaction coupled transport and then proceeds too synthesize the s adenosylmethionine through a adenosylmethionine synthase. S-adenosylmethionine then interacts with a hydrogen ion through an adenosylmethionine decarboxylase resulting in a carbon dioxide and a S-adenosyl 3-methioninamine. This compound interacts with a putrescine through a spermidine synthase resulting in a spermidine, a hydrogen ion and a S-methyl-5'-thioadenosine. The latter compound is degraded by interacting with a water molecule through a 5' methylthioadenosine nucleosidase resulting in an adenine and a S-methylthioribose which is then release into the environment